DCD: predicted functional interactions
Reactome functional interaction network. Organism: Homo sapiens.

DCD has a predicted functional interaction (classifier score) with DLD (0.88).